One subsystem of EMBL GEMs Propionibacterium cyclohexanicum DSM 16859, a genome-scale metabolic model of Propionibacterium cyclohexanicum DSM 16859: 7 reactions and 4 genes.
The model file names no subsystems; reactions are grouped by the subsystem or pathway that their identifiers have in BiGG, VMH, KEGG or MetaCyc, so a group may be only a fragment of its pathway.

reaction | equation | compartment | EC | gene rule | PMID
Aldehyde dehydrogenase  formaldehyde  NAD | Formaldehyde + H2O + Nicotinamide adenine dinucleotide => Formate + 2 H+ + Nicotinamide adenine dinucleotide - reduced | cytosol | 1.2.1.46 | WP_091967181.1 | -
FORMCOAL | ATP + Coenzyme A + Formate => AMP + Formyl-CoA + Diphosphate | cytosol | - | - | -
Formyl coa hydrolase | Formyl-CoA + H2O => Coenzyme A + Formate + H+ | cytosol | 3.1.2.10 | WP_091967794.1 | -
BMNMSHS | Mycothiol (reduced) + Bimane => 2 H+ + Bimane conjugated mycothiol (mtb) | cytosol | - | - | -
Cys-1D-myo-inositol 2-deoxy-D-glucopyranoside synthase | ATP + L-Cysteine + 1D-myo-inositol 2-deoxy-D-glucopyranoside => AMP + 2 H+ + Diphosphate + Cys-1D-myo-inositol 2-deoxy-D-glucopyranoside | cytosol | - | WP_091966784.1 | -
MYCTR | Nicotinamide adenine dinucleotide phosphate + 2 Mycothiol (reduced) <=> H+ + Nicotinamide adenine dinucleotide phosphate - reduced + Mycothiol (oxidized - dimer) | cytosol | - | WP_091968943.1 | -
MYCTR2 | Oxidized glutathione + 2 Mycothiol (reduced) <=> 2 Reduced glutathione + Mycothiol (oxidized - dimer) | cytosol | - | WP_091968943.1 | -

Subsystem: Redox Metabolism